# Cell cycle organisation > organelle division > mitochondrion and peroxisome division > mitochondrial fission factor (NETWORK/ELM1)

Organism: Musa acuminata
Source: MapMan bin assignment (PLAZA 5.0)

Genes assigned to this bin (1):
- Ma02_g08690

Identifier: 13.6.2.4
Parent bin: Cell cycle organisation > organelle division > mitochondrion and peroxisome division
